Pathway: Streptomycin biosynthesis - Arcobacter nitrofigilis
KEGG pathway ant00521
Organism: Arcobacter nitrofigilis (Prokaryotes > Bacteria > Campylobacterota > Arcobacter)
The steps and any description are KEGG's general ones. This genome's genes are matched to them by orthology.
Class: Metabolism > Biosynthesis of other secondary metabolites

[dTDP-L-Rha biosynthesis, Glc-1P => dTDP-L-Rha (module M00793, partly present)]
1) D-Glucose 1-phosphate => dTDP-glucose. dTTP + D-Glucose 1-phosphate <=> Diphosphate + dTDP-glucose (R02328, EC 2.7.7.24). Catalysed by glucose-1-phosphate thymidylyltransferase: Arnit_2561.
2) dTDP-glucose => dTDP-4-oxo-6-deoxy-D-glucose. dTDP-glucose <=> dTDP-4-oxo-6-deoxy-D-glucose + H2O (R06513, EC 4.2.1.46). Catalysed by dTDP-glucose 4,6-dehydratase: Arnit_2559.
3) dTDP-4-oxo-6-deoxy-D-glucose <=> dTDP-4-dehydro-beta-L-rhamnose (R06514, EC 5.1.3.13). Catalysed by dTDP-4-dehydrorhamnose 3,5-epimerase: Arnit_2560.
4) dTDP-4-dehydro-beta-L-rhamnose => dTDP-L-rhamnose. Reaction R02777. No gene is listed for this step.

[Further reactions]
- D-Glucose 1-phosphate <=> D-Glucose 6-phosphate (R08639, EC 5.4.2.2). Catalysed by phosphoglucomutase: Arnit_0218; phosphomannomutase / phosphoglucomutase: Arnit_0104.
